Pathway: Alanine, aspartate and glutamate metabolism - Serratia rubidaea
KEGG pathway srz00250
Organism: Serratia rubidaea (Prokaryotes > Bacteria > Enterobacteria > Serratia)
The steps and any description are KEGG's general ones. This genome's genes are matched to them by orthology.
Class: Metabolism > Amino acid metabolism

## GABA (gamma-Aminobutyrate) shunt (module M00027, partly present)
(1) L-Glutamate => 4-Aminobutanoate. Reaction R00261. No gene is listed for this step.
(2) 4-Aminobutanoate <=> Succinate semialdehyde. 4-Aminobutanoate + 2-Oxoglutarate <=> Succinate semialdehyde + L-Glutamate (R01648, EC 2.6.1.19). Catalysed by 4-aminobutyrate aminotransferase: AXX16_1109.
(3) Succinate semialdehyde => Succinate. Succinate semialdehyde + NAD+ + H2O <=> Succinate + NADH + H+ (R00713, EC 1.2.1.16). Catalysed by succinate-semialdehyde dehydrogenase / glutarate-semialdehyde dehydrogenase: AXX16_1110, AXX16_2901. Alternatively: Succinate semialdehyde + NADP+ + H2O <=> Succinate + NADPH + H+ (R00714, EC 1.2.1.16, 1.2.1.79). Catalysed by succinate-semialdehyde dehydrogenase / glutarate-semialdehyde dehydrogenase: AXX16_1110, AXX16_2901.

## Further reactions
- L-Glutamate <=> Ammonia + 2-Oxoglutarate. L-Glutamate + NAD+ + H2O <=> 2-Oxoglutarate + Ammonia + NADH + H+ (R00243, EC 1.4.1.3). Catalysed by glutamate dehydrogenase (NAD(P)+): AXX16_4069.
- L-Glutamate <=> Ammonia + 2-Oxoglutarate. L-Glutamate + NADP+ + H2O <=> 2-Oxoglutarate + Ammonia + NADPH + H+ (R00248, EC 1.4.1.13, 1.4.1.3, 1.4.1.4). Catalysed by glutamate dehydrogenase (NAD(P)+): AXX16_4069; glutamate dehydrogenase (NADP+): AXX16_0741; glutamate synthase (NADPH) large chain: AXX16_1066; glutamate synthase (NADPH) small chain: AXX16_1065.
- L-Glutamine + 2-Oxoglutarate => L-Glutamate. 2 L-Glutamate + NADP+ <=> L-Glutamine + 2-Oxoglutarate + NADPH + H+ (R00114, EC 1.4.1.13). Catalysed by glutamate synthase (NADPH) large chain: AXX16_1066; glutamate synthase (NADPH) small chain: AXX16_1065.
- L-Glutamate => L-Glutamine. ATP + L-Glutamate + Ammonia <=> ADP + Orthophosphate + L-Glutamine (R00253, EC 6.3.1.2). Catalysed by glutamine synthetase: AXX16_0592.
- L-Glutamine => Ammonia + L-Glutamate. L-Glutamine + H2O <=> L-Glutamate + Ammonia (R00256, EC 3.5.1.2, 6.3.5.5). Catalysed by glutaminase: AXX16_1294; carbamoyl-phosphate synthase large subunit: AXX16_4455; carbamoyl-phosphate synthase small subunit: AXX16_4456.
- L-Glutamine => Carbamoyl phosphate. 2 ATP + L-Glutamine + HCO3- + H2O <=> 2 ADP + Orthophosphate + L-Glutamate + Carbamoyl phosphate (R00575, EC 6.3.5.5). Catalysed by carbamoyl-phosphate synthase large subunit: AXX16_4455; carbamoyl-phosphate synthase small subunit: AXX16_4456.
- 2-Oxoglutaramate => 2-Oxoglutarate. 2-Oxoglutaramate + H2O <=> 2-Oxoglutarate + Ammonia (R00269, EC 3.5.1.3). Catalysed by omega-amidase: AXX16_4211.
- L-Glutamine => D-Glucosamine 6-phosphate. L-Glutamine + D-Fructose 6-phosphate <=> L-Glutamate + D-Glucosamine 6-phosphate (R00768, EC 2.6.1.16). Catalysed by glutamine---fructose-6-phosphate transaminase (isomerizing): AXX16_0546.
- L-Glutamine => 5-Phosphoribosylamine. 5-Phosphoribosylamine + Diphosphate + L-Glutamate <=> L-Glutamine + 5-Phospho-alpha-D-ribose 1-diphosphate + H2O (R01072, EC 2.4.2.14). Catalysed by amidophosphoribosyltransferase: AXX16_1948.
- (S)-1-Pyrroline-5-carboxylate <=> L-Glutamate. (S)-1-Pyrroline-5-carboxylate + NAD+ + 2 H2O <=> L-Glutamate + NADH + H+ (R00707, EC 1.2.1.88). Catalysed by RHH-type transcriptional regulator, proline utilization regulon repressor / proline dehydrogenase / delta 1-pyrroline-5-carboxylate dehydrogenase: AXX16_2353.
- (S)-1-Pyrroline-5-carboxylate <=> L-Glutamate. (S)-1-Pyrroline-5-carboxylate + NADP+ + 2 H2O <=> L-Glutamate + NADPH + H+ (R00708, EC 1.2.1.88). Catalysed by RHH-type transcriptional regulator, proline utilization regulon repressor / proline dehydrogenase / delta 1-pyrroline-5-carboxylate dehydrogenase: AXX16_2353.
- L-Alanine <=> Pyruvate. L-Alanine + 2-Oxoglutarate <=> Pyruvate + L-Glutamate (R00258, EC 2.6.1.2). Catalysed by alanine-synthesizing transaminase: AXX16_1975.
- 2-Oxosuccinamate => Oxaloacetate. 2-Oxosuccinamate + H2O <=> Oxaloacetate + Ammonia (R00348, EC 3.5.1.3). Catalysed by omega-amidase: AXX16_4211.
- L-Aspartate <=> Oxaloacetate. L-Aspartate + 2-Oxoglutarate <=> Oxaloacetate + L-Glutamate (R00355, EC 2.6.1.1). Catalysed by aspartate aminotransferase: AXX16_1195; aspartate aminotransferase: AXX16_3462.
- L-Aspartate => Oxaloacetate. L-Aspartate + H2O + Oxygen <=> Oxaloacetate + Ammonia + Hydrogen peroxide (R00357, EC 1.4.3.16). Catalysed by L-aspartate oxidase: AXX16_1644.
- L-Aspartate => L-Asparagine. ATP + L-Aspartate + Ammonia <=> AMP + Diphosphate + L-Asparagine (R00483, EC 6.3.1.1). Catalysed by aspartate--ammonia ligase: AXX16_0562.
- L-Asparagine => L-Aspartate. L-Asparagine + H2O <=> L-Aspartate + Ammonia (R00485, EC 3.5.1.1). Catalysed by L-asparaginase: AXX16_2656, AXX16_3487; L-asparaginase / beta-aspartyl-peptidase: AXX16_3637.
- L-Aspartate => Fumarate. L-Aspartate <=> Fumarate + Ammonia (R00490, EC 4.3.1.1). Catalysed by aspartate ammonia-lyase: AXX16_0224.
- L-Aspartate <=> L-Asparagine. ATP + L-Aspartate + L-Glutamine + H2O <=> AMP + Diphosphate + L-Asparagine + L-Glutamate (R00578, EC 6.3.5.4). Catalysed by asparagine synthase (glutamine-hydrolysing): AXX16_3955.
- L-Aspartate => N6-(1,2-Dicarboxyethyl)-AMP. GTP + IMP + L-Aspartate <=> GDP + Orthophosphate + N6-(1,2-Dicarboxyethyl)-AMP (R01135, EC 6.3.4.4). Catalysed by adenylosuccinate synthase: AXX16_0189.
- N6-(1,2-Dicarboxyethyl)-AMP => Fumarate. N6-(1,2-Dicarboxyethyl)-AMP <=> Fumarate + AMP (R01083, EC 4.3.2.2). Catalysed by adenylosuccinate lyase: AXX16_3261.
- L-Aspartate => N-Carbamoyl-L-aspartate. Carbamoyl phosphate + L-Aspartate <=> Orthophosphate + N-Carbamoyl-L-aspartate (R01397, EC 2.1.3.2). Catalysed by aspartate carbamoyltransferase catalytic subunit: AXX16_0087; aspartate carbamoyltransferase regulatory subunit: AXX16_0088.
- L-Aspartate => N-(L-Arginino)succinate. ATP + L-Citrulline + L-Aspartate <=> AMP + Diphosphate + N-(L-Arginino)succinate (R01954, EC 6.3.4.5). Catalysed by argininosuccinate synthase: AXX16_0686.
- N-(L-Arginino)succinate => Fumarate. N-(L-Arginino)succinate <=> Fumarate + L-Arginine (R01086, EC 4.3.2.1). Catalysed by argininosuccinate lyase: AXX16_0687.
